Pathway: Tryptophan metabolism - Staphylococcus parequorum
KEGG pathway spak00380
Organism: Staphylococcus parequorum (Prokaryotes > Bacteria > Bacilli > Staphylococcus)
The steps and any description are KEGG's general ones. This genome's genes are matched to them by orthology.
Only part of this genome's gene assignments is listed here.
Class: Metabolism > Amino acid metabolism

## Reactions
2-Oxoadipate => Glutaryl-CoA. 2-Oxoadipate + CoA + NAD+ <=> Glutaryl-CoA + CO2 + NADH + H+ (R01933, EC 1.2.1.-). Catalysed by dihydrolipoyl dehydrogenase: lpdA (AAA453_11360).
